One subsystem of iCEL1273 (Mouse-GEM), a genome-scale metabolic model of Caenorhabditis elegans: 8 reactions and 3 genes.

- ATP + Pyridoxamine => ADP + H+ + Pyridoxamine 5'-phosphate in the cytosol. ATP:pyridoxamine 5-phosphotransferase, encoded by pdxk-1 [F57C9.1]. GENE_LIST: F57C9.1
Equation: [c] : atp + pydam = adp + h + pyam5p
- H2O + O2 + Pyridoxamine 5'-phosphate => Hydrogen peroxide + Ammonium + Pyridoxal 5'-phosphate in the cytosol. Pyridoxamine-5-phosphate:oxygen oxidoreductase (deaminating), encoded by F57B9.1. GENE_LIST: F57B9.1
Equation: [c] : h2o + o2 + pyam5p = h2o2 + nh4 + pydx5p
- Pyridoxal 5'-phosphate => in the cytosol. pyridoxal phosphate demand, encoded by NA. GENE_LIST:
Equation: pydx5p[c] =
- ATP + Pyridoxine => ADP + H+ + Pyridoxine 5'-phosphate in the cytosol. ATP:pyridoxine 5-phosphotransferase, encoded by pdxk-1 [F57C9.1]. GENE_LIST: F57C9.1
Equation: [c] : atp + pydxn = adp + h + pdx5p
- O2 + Pyridoxine 5'-phosphate => Hydrogen peroxide + Pyridoxal 5'-phosphate in the cytosol. Pyridoxine 5-phosphate:oxygen oxidoreductase, encoded by F57B9.1. GENE_LIST: F57B9.1
Equation: [c] : o2 + pdx5p = h2o2 + pydx5p
- H2O + O2 + Pyridoxamine => Hydrogen peroxide + Ammonium + Pyridoxal in the cytosol. Pyridoxamine:oxygen oxidoreductase (deaminating), encoded by F57B9.1. GENE_LIST: F57B9.1
Equation: [c] : pydam + h2o + o2 = pydx + nh4 + h2o2
- ATP + Pyridoxal => ADP + H+ + Pyridoxal 5'-phosphate in the cytosol. ATP:pyridoxal 5-phosphotransferase, encoded by pdxk-1 [F57C9.1]. GENE_LIST: F57C9.1
Equation: [c] : atp + pydx = adp + h + pydx5p
- O2 + Pyridoxine => Hydrogen peroxide + Pyridoxal in the cytosol. Pyridoxine:oxygen oxidoreductase (deaminating), encoded by F57B9.1. GENE_LIST: F57B9.1
Equation: [c] : pydxn + o2 = pydx + h2o2

Genes: pdxk-1, F57B9.1, NA

Subsystem: Vitamin B6 metabolism